Phytohormone action > jasmonic acid > conjugation and degradation > SAM-dependent carboxyl methyltransferase
Brassica rapa, MapMan bin assignment (PLAZA 5.0)

Identifier: 11.7.3.1
Parent bin: Phytohormone action > jasmonic acid > conjugation and degradation

Genes assigned to this bin (3):
- BraA06t24687Z
- BraA07t29354Z
- BraA08t34907Z
